# Sphingolipid metabolism - Calliphora vicina (urban bluebottle blowfly)
KEGG pathway cvj00600
Organism: Calliphora vicina (urban bluebottle blowfly) (Eukaryotes > Animals > Insects > Diptera)
Genes are placed on KEGG's reference pathway by orthology. The organism may not use every step.
Only part of this genome's gene assignments is listed here.
Class: Metabolism > Lipid metabolism

Sphingosine biosynthesis (module M00099, complete in this genome):
1. Palmitoyl-CoA => 3-Dehydrosphinganine. Palmitoyl-CoA + L-Serine <=> 3-Dehydrosphinganine + CoA + CO2 (R01281, EC 2.3.1.50). Catalysed by serine palmitoyltransferase: lace (135950344), Spt-I (135961023).
2. 3-Dehydrosphinganine => Sphinganine. Sphinganine + NADP+ <=> 3-Dehydrosphinganine + NADPH + H+ (R02978, EC 1.1.1.102). Catalysed by 3-dehydrosphinganine reductase: Kdsr (135949384).
3. Sphinganine => Dihydroceramide. Acyl-CoA + Sphinganine <=> CoA + Dihydroceramide (R06517, EC 2.3.1.291). Catalysed by sphingoid base N-palmitoyltransferase: schlank (135957957).
4. Dihydroceramide => N-Acylsphingosine. Dihydroceramide + 2 Ferrocytochrome b5 + Oxygen + 2 H+ <=> N-Acylsphingosine + 2 Ferricytochrome b5 + 2 H2O (R06519, EC 1.14.19.17). Catalysed by sphingolipid 4-desaturase/C4-monooxygenase: ifc (135952360).
5. N-Acylsphingosine => Sphingosine. N-Acylsphingosine + H2O <=> Fatty acid + Sphingosine (R01494, EC 3.5.1.23). Catalysed by alkaline ceramidase: bwa (135951299); neutral ceramidase: CDase (135963377).

Sphingosine degradation (module M00100, complete in this genome):
1. Sphingosine => Sphingosine 1-phosphate. Sphingosine + ATP <=> Sphingosine 1-phosphate + ADP (R01926, EC 2.7.1.91). Catalysed by sphingosine kinase: Sk2 (135954177), Sk1 (135956821).
2. Sphingosine 1-phosphate => Ethanolamine phosphate. Sphingosine 1-phosphate <=> Ethanolamine phosphate + Hexadecenal (R06516, EC 4.1.2.27). Catalysed by sphinganine-1-phosphate aldolase: Sply (135960001).

Further reactions:
- N-Acylsphingosine => Glucosylceramide. UDP-glucose + N-Acylsphingosine <=> UDP + Glucosylceramide (R01497, EC 2.4.1.80). Catalysed by ceramide glucosyltransferase: GlcT (135956722).
- Dihydroceramide => Sphinganine. Dihydroceramide + H2O <=> Fatty acid + Sphinganine (R06518, EC 3.5.1.23). Catalysed by neutral ceramidase: CDase.
- Sphinganine => Sphinganine 1-phosphate. ATP + Sphinganine <=> ADP + Sphinganine 1-phosphate (R02976, EC 2.7.1.91). Catalysed by sphingosine kinase: Sk2, Sk1.
- Sphinganine 1-phosphate => Ethanolamine phosphate. Sphinganine 1-phosphate <=> Ethanolamine phosphate + Hexadecanal (R02464, EC 4.1.2.27). Catalysed by sphinganine-1-phosphate aldolase: Sply.
- Sphinganine 1-phosphate => Sphinganine. Sphinganine 1-phosphate + H2O <=> Sphinganine + Orthophosphate (R06520, EC 3.1.3.4). Catalysed by phospholipid phosphatase: 135955699, wun (135960624).
- Phytoceramide => Phytosphingosine. Phytoceramide + H2O <=> Fatty acid + Phytosphingosine (R06528, EC 3.5.1.23). Catalysed by neutral ceramidase: CDase.
- N-Acylsphingosine => Ceramide 1-phosphate. ATP + N-Acylsphingosine <=> ADP + Ceramide 1-phosphate (R01495, EC 2.7.1.138). Catalysed by ceramide kinase: Cerk (135960662).
- Ceramide 1-phosphate => N-Acylsphingosine. Ceramide 1-phosphate + H2O <=> N-Acylsphingosine + Orthophosphate (R06522, EC 3.1.3.4). Catalysed by phospholipid phosphatase: 135955699, wun.
- Sphingomyelin => N-Acylsphingosine. Sphingomyelin + H2O <=> N-Acylsphingosine + Choline phosphate (R02541, EC 3.1.4.12). Catalysed by sphingomyelin phosphodiesterase: 135959565; sphingomyelin phosphodiesterase 2: nSMase (135954206); sphingomyelin phosphodiesterase 4: 135949358.
- N-Acylsphingosine => Ceramide phosphoethanolamine. Phosphatidylethanolamine + N-Acylsphingosine <=> Ceramide phosphoethanolamine + 1,2-Diacyl-sn-glycerol (R13541, EC 2.7.8.48). Catalysed by ceramide phosphoethanolamine synthase / phosphatidylethanolamine phospholipase C: SMSr (135955248).
- Sphingosine => N-Acylsphingosine. Acyl-CoA + Sphingosine <=> CoA + N-Acylsphingosine (R01496, EC 2.3.1.291). Catalysed by sphingoid base N-palmitoyltransferase: schlank.
- Glucosylceramide => N-Acylsphingosine. Glucosylceramide + H2O <=> D-Glucose + N-Acylsphingosine (R01498, EC 3.2.1.45). Catalysed by glucosylceramidase: 135963578; non-lysosomal glucosylceramidase: 135952111.
- Gangliotriaosylceramide-II3 sulfate => Lactosylceramide sulfate. Gangliotriaosylceramide-II3 sulfate + H2O <=> Lactosylceramide sulfate + N-Acetyl-D-galactosamine (R12963, EC 3.2.1.52). Catalysed by hexosaminidase: 135952090, Hexo1 (135956095), Hexo2 (135956299).
- Sphingosine 1-phosphate => Sphingosine. Sphingosine 1-phosphate + H2O <=> Sphingosine + Orthophosphate (R06521, EC 3.1.3.4). Catalysed by phospholipid phosphatase: 135955699, wun.
- Globoside => alpha-D-Galactosyl-(1->4)-beta-D-galactosyl-(1->4)-beta-D-glucosyl-(1<->1)-ceramide. alpha-D-Galactosyl-(1->4)-beta-D-galactosyl-(1->4)-beta-D-glucosyl-(1<->1)-ceramide + N-Acetyl-D-galactosamine <=> Globoside + H2O (R04184, EC 3.2.1.52). Catalysed by hexosaminidase: 135952090, Hexo1, Hexo2.
- N-Acetyl-D-galactosaminyl-(N-acetylneuraminyl)-D-galactosyl-D-glucosylceramide => GM3. N-Acetyl-D-galactosaminyl-(N-acetylneuraminyl)-D-galactosyl-D-glucosylceramide + H2O <=> GM3 + N-Acetyl-D-galactosamine (R04586, EC 3.2.1.52). Catalysed by hexosaminidase: 135952090, Hexo1, Hexo2.
- GA2 => Lactosylceramide. GA2 + H2O <=> Lactosylceramide + N-Acetyl-D-galactosamine (R03492, EC 3.2.1.52). Catalysed by hexosaminidase: 135952090, Hexo1, Hexo2.
- D-Glucosylsphingosine => Sphingosine. D-Glucosylsphingosine + H2O <=> D-Glucose + Sphingosine (R13178, EC 3.2.1.45). Catalysed by glucosylceramidase: 135963578; non-lysosomal glucosylceramidase: 135952111.

Other genes on the map:
- Sap-r (135963297): saposin [K12382]

Modules complete in this genome:
- Sphingosine biosynthesis (M00099)
- Sphingosine degradation (M00100)
- Ceramide biosynthesis (M00094)
